Glycolysis in Pseudoclavibacter chungangensis

Class: Carbohydrate degradation. Proteins placed by automatic annotation (unreviewed entries).

Sub-pathway: D-glyceraldehyde 3-phosphate and glycerone phosphate from D-glucose
Step 2 of 4: glucose-6-phosphate isomerase (EC 5.3.1.9). Genes: pgi (F8O01_03655, A0A7J5BZF7)
  alpha-D-glucose 6-phosphate = beta-D-fructose 6-phosphate [RHEA:11816]
Step 4 of 4: fructose-bisphosphate aldolase (EC 4.1.2.13). Genes: fbaA (F8O01_06435, A0A7J5BUC8)
  beta-D-fructose 1,6-bisphosphate = D-glyceraldehyde 3-phosphate + dihydroxyacetone phosphate [RHEA:14729]

Sub-pathway: D-glyceraldehyde 3-phosphate from glycerone phosphate
Step 1 of 1: triose-phosphate isomerase (EC 5.3.1.1). Genes: tpiA (F8O01_07510, A0A7J5BW67)
  D-glyceraldehyde 3-phosphate = dihydroxyacetone phosphate [RHEA:18585]

Sub-pathway: pyruvate from D-glyceraldehyde 3-phosphate
Step 2 of 5: phosphoglycerate kinase (EC 2.7.2.3). Genes: pgk (F8O01_07515, A0A7J5BU04)
  (2R)-3-phosphoglycerate + ATP = (2R)-3-phospho-glyceroyl phosphate + ADP [RHEA:14801]
Step 3 of 5: phosphoglycerate mutase (2,3-diphosphoglycerate-dependent) (EC 5.4.2.11); phosphoglycerate mutase (2,3-diphosphoglycerate-independent) (EC 5.4.2.12). Genes: gpmA (F8O01_03165, A0A7J5C0A9)
  (2R)-2-phosphoglycerate = (2R)-3-phosphoglycerate [RHEA:15901]
Step 4 of 5: phosphopyruvate hydratase (EC 4.2.1.11). Genes: eno (F8O01_06620, A0A7J5BVQ9)
  (2R)-2-phosphoglycerate = phosphoenolpyruvate + H2O [RHEA:10164]
Step 5 of 5: pyruvate kinase (EC 2.7.1.40). Genes: pyk (F8O01_07730, A0A7J5BU09)
  pyruvate + ATP = phosphoenolpyruvate + ADP + H(+) [RHEA:18157]
